Organism: Zea mays
Source: MapMan bin assignment (MapMan store resource 537)

Chloroplast (56):
- LOC100281578 (chloroplast outer envelope protein 86)
- LOC103638962 (translocase of chloroplast 120, chloroplastic)
- LOC100282929 (tic20-like protein)
- LOC100382705 (Probable signal recognition particle 43 kDa protein, chloroplastic-like)
- LOC103625721 (inner membrane protein PPF-1, chloroplastic)
- LOC100283576 (translocon Tic40)
- LOC100382028 (uncharacterized LOC100382028)
- LOC732790 (high chlorophyll fluorescence106)
- LOC542502 (translocon at outer membrane of chloroplast34)
- LOC100216723 (Protein TIC 22-like chloroplastic)
- LOC100502367 (ankyrin repeat domain-containing protein 2)
- LOC100273053 (uncharacterized LOC100273053)
- LOC542482 (Chloroplast SecY-1)
- LOC103646347 (probable inactive ATP-dependent zinc metalloprotease FTSHI 3, chloroplastic)
- LOC100274153 (uncharacterized LOC100274153)
- LOC100285408 (tic22)
- LOC100272509 (Preprotein translocase subunit SCY2 chloroplastic)
- LOC103632985 (sec-independent protein translocase protein TATC, chloroplastic)
- LOC542012 (translocon of outer membrane of chloroplast35)
- LOC100501833 (Protein TOC75-3 chloroplastic)
- LOC103649669 (protein SUBSTANDARD STARCH GRAIN 4, chloroplastic)
- LOC100284977 (arsenical pump-driving ATPase)
- LOC103635889 (translocase of chloroplast 159, chloroplastic)
- LOC100277535
- LOC100285985 (uncharacterized LOC100285985)
- LOC100282454 (uncharacterized LOC100282454)
- LOC100285911 (uncharacterized LOC100285911)
- LOC100274450 (uncharacterized LOC100274450)
- LOC100216602 (uncharacterized LOC100216602)
- LOC103643094 (translocase of chloroplast 159, chloroplastic)
- LOC100381654 (Translocase of chloroplast 159 chloroplastic)
- LOC100285102 (translocon Tic40)
- LOC100501159 (uncharacterized LOC100501159)
- LOC100193663 (malate dehydrogenase)
- LOC103648919 (protein translocase subunit SECA2, chloroplastic)
- LOC100279882 (Sec-independent protein translocase protein TATC chloroplastic)
- LOC103644295 (translocase of chloroplast 159, chloroplastic)
- LOC100273072 (uncharacterized LOC100273072)
- LOC541788 (thylakoid assembly 4)
- Zm00001d003613
- Zm00001d000350
- LOC100382079 (Protein TIC 55 chloroplastic)
- LOC100281300 (tic62 protein)
- LOC100273973 (uncharacterized LOC100273973)
- LOC100286380 (uncharacterized LOC100286380)
- LOC103654352 (signal recognition particle 54 kDa protein, chloroplastic)
- LOC100193743 (Malate dehydrogenase)
- LOC100277526
- LOC100272545 (Tic20-like protein)
- LOC541822 (HCF106C precursor protein)
- LOC100285626 (protein kinase domain containing protein)
- LOC103637626 (translocase of chloroplast 120, chloroplastic)
- LOC542753 (chloroplast srp54 receptor 1)
- LOC100273390 (uncharacterized LOC100273390)
- LOC100284226 (inner membrane protein ALBINO3)
- q7ges6

Mitochondrion (57):
- LOC100274105 (uncharacterized LOC100274105)
- LOC541788 (thylakoid assembly 4)
- LOC100193036 (uncharacterized LOC100193036)
- LOC100283111 (Mitochondrial import receptor subunit TOM40-1)
- LOC100283851 (mitochondrial import receptor subunit TOM7-1)
- LOC103650438 (uncharacterized LOC103650438)
- LOC100286241 (heat shock 70 kDa protein)
- LOC100282876 (mitochondrial import receptor subunit TOM20)
- LOC100285351 (pale aleurone color 1)
- LOC100282321 (uncharacterized LOC100282321)
- LOC109939669 (mitochondrial import inner membrane translocase subunit TIM22-4)
- LOC100284026 (uncharacterized LOC100284026)
- LOC100282051 (mitochondrial import inner membrane translocase subunit TIM23-1)
- LOC100193378 (uncharacterized LOC100193378)
- Zm00001d019236
- LOC103650021 (mitochondrial import receptor subunit TOM40-1)
- LOC100192814 (uncharacterized LOC100192814)
- LOC100285519 (uncharacterized LOC100285519)
- LOC100279752 (mitochondrial import inner membrane translocase subunit Tim17)
- Zm00001d053336
- LOC100282065 (mitochondrial import inner membrane translocase subunit TIM14)
- LOC100191408 (uncharacterized LOC100191408)
- LOC100281827 (Mitochondrial import receptor subunit TOM20-4)
- LOC100280573 (mitochondrial import inner membrane translocase subunit TIM14)
- LOC100280541 (mitochondrial import inner membrane translocase subunit TIM14)
- LOC100282244 (mitochondrial import inner membrane translocase subunit Tim8)
- LOC100277294 (uncharacterized LOC100277294)
- LOC100381687 (uncharacterized LOC100381687)
- LOC103630760 (mitochondrial import inner membrane translocase subunit TIM23-2)
- LOC100280883 (uncharacterized LOC100280883)
- Zm00001d052687
- LOC100280763 (uncharacterized LOC100280763)
- q6r993
- LOC100283668 (mitochondrial import inner membrane translocase subunit tim23)
- LOC100274327 (uncharacterized LOC100274327)
- LOC100216624 (Outer membrane OMP85 family protein)
- LOC103640648 (uncharacterized LOC103640648)
- LOC100274044 (uncharacterized LOC100274044)
- LOC100286228 (mitochondrial import inner membrane translocase subunit TIM16)
- LOC100282275 (mitochondrial import receptor subunit TOM40)
- LOC110120361 (uncharacterized LOC110120361)
- LOC100280772 (protein translocase/ protein transporter)
- LOC100285234 (mitochondrial import inner membrane translocase subunit tim22)
- LOC100856982 (mitochondrial import receptor subunit TOM22)
- LOC100285374 (heat shock 70 kDa protein)
- grmzm5g821527
- LOC100285900 (uncharacterized LOC100285900)
- LOC100282454 (uncharacterized LOC100282454)
- LOC103630827 (mitochondrial inner membrane protein OXA1-like)
- LOC103651859 (probable mitochondrial import receptor subunit TOM20)
- LOC100382702 (Mitochondrial inner membrane protein OXA1)
- LOC100280402 (uncharacterized LOC100280402)
- Zm00001d033186
- Zm00001d040699
- LOC100284883 (mitochondrial import inner membrane translocase subunit Tim8)
- LOC100192475 (import inner membrane translocase subunit TIM50)
- LOC100281793 (uncharacterized LOC100281793)

Endoplasmic reticulum (45):
LOC100191268, LOC100191361, LOC100191673, LOC100192024, LOC100192526, LOC100193087, LOC100193246, LOC100193266, LOC100216656, LOC100217058, LOC100217125, LOC100272299, LOC100274376, LOC100276450, LOC100276798, LOC100276891, LOC100280289, LOC100280752, LOC100280873, LOC100280916, LOC100281442, LOC100282298, LOC100282410, LOC100283769, LOC100284544,
LOC100285315, LOC100286118, LOC100286182, LOC100382925, LOC100384319, LOC100502496, LOC103625723, LOC103630576, LOC103631960, LOC103641549, LOC103645776, LOC103651507, LOC103652378, LOC542750, Zm00001d008191, Zm00001d008663, Zm00001d026692, Zm00001d028390, Zm00001d033302, Zm00001d046760

Peroxisome (22):
- LOC100191299 (Peroxisome biogenesis protein 7)
- LOC100191477 (Peroxisome biogenesis protein 5)
- LOC100191818 (uncharacterized LOC100191818)
- LOC100193229 (peroxisome assembly factor 1)
- LOC100193948 (uncharacterized LOC100193948)
- LOC100194278 (uncharacterized LOC100194278)
- LOC100274236 (uncharacterized LOC100274236)
- LOC100276098 (uncharacterized LOC100276098)
- LOC100276371 (uncharacterized LOC100276371)
- LOC100276441 (Peroxisome biogenesis protein 22)
- LOC100282993 (peroxin Pex14)
- LOC100283272 (uncharacterized LOC100283272)
- LOC100283640 (uncharacterized LOC100283640)
- LOC100283823 (peroxin Pex14)
- LOC100384040 (3-phosphoinositide-dependent protein kinase-1)
- LOC103645998 (peroxisome biogenesis protein 6)
- LOC103653276 (peroxisome biogenesis protein 1)
- LOC103654476 (peroxisome biogenesis protein 5)
- LOC109939987 (protein PEROXIN-4)
- Zm00001d025297
- Zm00001d032773
- Zm00001d040162

Nucleus (110):
LOC100193260, Zm00001d012947, LOC103625902, LOC100281505, Zm00001d025186, LOC100193455, LOC103628666, LOC100216910, LOC103643456, LOC100283675, LOC100272301, LOC103625943, IDP351, LOC100382133, LOC100273971, Zm00001d005356, LOC100381984, LOC100281383, LOC100193549, LOC103645634, LOC100501287, LOC100279429, LOC103637360, LOC103630277, LOC100284246,
Zm00001d046298, Zm00001d043658, LOC100279848, LOC100273504, LOC100382806, LOC100277820, LOC100381988, LOC103635758, LOC103640102, LOC100282524, LOC103626805, LOC100278395, LOC100286267, LOC100381804, LOC103647839, Zm00001d006654, LOC100194358, LOC101202711, LOC100276843, LOC100382556, LOC100191507, LOC103643902, LOC100384390, LOC100279122, Zm00001d046306,
LOC103626170, LOC100272797, LOC103639534, LOC103630761, Zm00001d012943, Zm00001d003620, LOC103632918, LOC100285840, Zm00001d015707, LOC100384150, LOC103654391, LOC100502198, LOC103653216, LOC100282153, LOC100382780, Zm00001d041431, LOC100383460, LOC100276495, LOC100383753, LOC100273670, Zm00001d046105, LOC100273684, LOC100282282, LOC103635172, LOC100193437,
LOC100283608, LOC103640671, Zm00001d034299, Zm00001d051968, Zm00001d048741, LOC103639423, LOC100381924, Zm00001d019335, LOC100194061, Zm00001d043604, LOC103645598, LOC100384809, LOC103655932, LOC103638765, Zm00001d034691, LOC103628806, LOC100282843, LOC100384227, LOC100191665, Zm00001d048005, LOC103629871, LOC100282882, LOC103633334, LOC100192679, LOC103633416,
LOC100284131, LOC103651127, Zm00001d049879, LOC103634826, LOC103647957, LOC103625708, LOC100383778, LOC103649953, Zm00001d034371, Zm00001d030382

Plasmodesmata intercellular trafficking (7):
- LOC100144300 (TMV-MP30 binding protein 2C)
- LOC100191355 (TMV-MP30 binding protein 2C)
- LOC100282915 (TMV-MP30 binding protein 2C)
- LOC103634479 (protein SIEL)
- Zm00001d002044
- Zm00001d034301
- Zm00001d035127

MapMan bin: Protein translocation
Identifier: 23
Child terms with annotated genes: Protein translocation > chloroplast (56); Protein translocation > mitochondrion (57); Protein translocation > endoplasmic reticulum (45); Protein translocation > peroxisome (22); Protein translocation > nucleus (110); Protein translocation > plasmodesmata intercellular trafficking (7)
